Pathway: Tryptophan metabolism - Acidiferrobacter thiooxydans
KEGG pathway aty00380
Organism: Acidiferrobacter thiooxydans (Prokaryotes > Bacteria > other Gammaproteobacteria > Acidiferrobacter)
The steps and any description are KEGG's general ones. This genome's genes are matched to them by orthology.
Only part of this genome's gene assignments is listed here.
Class: Metabolism > Amino acid metabolism

[Reactions]
* 2-Oxoadipate => Glutaryl-CoA. 2-Oxoadipate + CoA + NAD+ <=> Glutaryl-CoA + CO2 + NADH + H+ (R01933, EC 1.2.1.-). Catalysed by dihydrolipoyl dehydrogenase: A9R16_006420, A9R16_007265, A9R16_012615, A9R16_013390.
* Crotonoyl-CoA => (S)-3-Hydroxybutanoyl-CoA. (S)-3-Hydroxybutanoyl-CoA <=> Crotonoyl-CoA + H2O (R03026, EC 4.2.1.17). Catalysed by 3-hydroxyacyl-CoA dehydrogenase / enoyl-CoA hydratase / 3-hydroxybutyryl-CoA epimerase: A9R16_015125.
* (S)-3-Hydroxybutanoyl-CoA => Acetoacetyl-CoA. (S)-3-Hydroxybutanoyl-CoA + NAD+ <=> Acetoacetyl-CoA + NADH + H+ (R01975, EC 1.1.1.35). Catalysed by 3-hydroxyacyl-CoA dehydrogenase / enoyl-CoA hydratase / 3-hydroxybutyryl-CoA epimerase: A9R16_015125.
* Acetoacetyl-CoA => Acetyl-CoA. 2 Acetyl-CoA <=> CoA + Acetoacetyl-CoA (R00238, EC 2.3.1.9). Catalysed by acetyl-CoA C-acetyltransferase: A9R16_015130.
